AMP biosynthesis via de novo pathway in Herpetotheres cachinnans

Class: Purine metabolism. Proteins placed by automatic annotation (unreviewed entries).

Sub-pathway: AMP from IMP
Step 1 of 2: adenylosuccinate synthase (EC 6.3.4.4). Genes: Adss (HERCAC_R10190, A0A7L0GU30), Adssl1a (HERCAC_R07247, A0A7L0H004)
  IMP + L-aspartate + GTP = N(6)-(1,2-dicarboxyethyl)-AMP + GDP + phosphate + 2 H(+) [RHEA:15753]
Step 2 of 2: adenylosuccinate lyase (EC 4.3.2.2). Genes: Adsl (HERCAC_R00139, A0A7L0GHN0)
  (2S)-2-[5-amino-1-(5-phospho-beta-D-ribosyl)imidazole-4-carboxamido]succinate = 5-amino-1-(5-phospho-beta-D-ribosyl)imidazole-4-carboxamide + fumarate [RHEA:23920]
  N(6)-(1,2-dicarboxyethyl)-AMP = fumarate + AMP [RHEA:16853]
